Organism: Medicago truncatula
Source: MapMan bin assignment (PLAZA 5.0)

Genes assigned to this bin (1):
- Medtr4g076600

MapMan bin: Coenzyme metabolism > tetrapyrrol biosynthesis > uroporphyrinogen III formation > porphobilinogen deaminase
Identifier: 7.12.2.2
Parent bin: Coenzyme metabolism > tetrapyrrol biosynthesis > uroporphyrinogen III formation
